Organism: Helianthus annuus
Source: MapMan bin assignment (PLAZA 5.0)

Genes assigned to this bin (2):
- HanXRQChr12g0362201
- HanXRQChr17g0545261

MapMan bin: Cell cycle organisation > germline development > gamete fusion > gamete fusion factor (DMP8-9)
Identifier: 13.7.2.2
Parent bin: Cell cycle organisation > germline development > gamete fusion
